A KEGG organism pathway
Organism: Thermovibrio ammonificans (Prokaryotes > Bacteria > Aquificota > Thermovibrio)
The steps and any description are KEGG's general ones. This genome's genes are matched to them by orthology.

[Reaction sequence 1 (genes listed for only part of it)]
(1) L-Glutamate => L-Glutamyl-tRNA(Glu). Reaction R05578. No gene is listed for this step.
(2) L-Glutamyl-tRNA(Glu) => (S)-4-Amino-5-oxopentanoate. L-Glutamyl-tRNA(Glu) + NADPH + H+ <=> (S)-4-Amino-5-oxopentanoate + tRNA(Glu) + NADP+ (R04109, EC 1.2.1.70). Catalysed by glutamyl-tRNA reductase: Theam_0507.
(3) (S)-4-Amino-5-oxopentanoate => 5-Aminolevulinate. 5-Aminolevulinate <=> (S)-4-Amino-5-oxopentanoate (R02272, EC 5.4.3.8). Catalysed by glutamate-1-semialdehyde 2,1-aminomutase: Theam_1600.
(4) 5-Aminolevulinate => Porphobilinogen. 2 5-Aminolevulinate <=> Porphobilinogen + 2 H2O (R00036, EC 4.2.1.24). Catalysed by porphobilinogen synthase: Theam_0520.
(5) Porphobilinogen => Hydroxymethylbilane. 4 Porphobilinogen + H2O <=> Hydroxymethylbilane + 4 Ammonia (R00084, EC 2.5.1.61). Catalysed by hydroxymethylbilane synthase: Theam_0506.
(6) Hydroxymethylbilane => Uroporphyrinogen III. Hydroxymethylbilane <=> Uroporphyrinogen III + H2O (R03165, EC 4.2.1.75). Catalysed by uroporphyrinogen-III synthase: Theam_0505.
(7) Uroporphyrinogen III => Coproporphyrinogen III. Uroporphyrinogen III <=> Coproporphyrinogen III + 4 CO2 (R03197, EC 4.1.1.37). Catalysed by uroporphyrinogen decarboxylase: Theam_1106.
(8) Coproporphyrinogen III => Protoporphyrinogen IX. Reaction R03220 or R06895. No gene is listed for this step.
(9) Protoporphyrinogen IX => Protoporphyrin. Protoporphyrinogen IX + 3 Oxygen <=> Protoporphyrin + 3 Hydrogen peroxide (R03222, EC 1.3.3.4). Catalysed by protoporphyrinogen/coproporphyrinogen III oxidase: Theam_1016.
(10) Protoporphyrin => Heme. Protoporphyrin + Fe2+ <=> Heme + 2 H+ (R00310, EC 4.98.1.1). Catalysed by protoporphyrin/coproporphyrin ferrochelatase: Theam_1015.

[Reaction sequence 2 (genes listed for only part of it)]
(1) L-Glutamyl-tRNA(Glu) => (S)-4-Amino-5-oxopentanoate. Reaction R04109 (Theam_0507), as in step 2 of reaction sequence 1.
(2) (S)-4-Amino-5-oxopentanoate => 5-Aminolevulinate. Reaction R02272 (Theam_1600), as in step 3 of reaction sequence 1.
(3) 5-Aminolevulinate => Porphobilinogen. Reaction R00036 (Theam_0520), as in step 4 of reaction sequence 1.
(4) Porphobilinogen => Hydroxymethylbilane. Reaction R00084 (Theam_0506), as in step 5 of reaction sequence 1.
(5) Hydroxymethylbilane => Uroporphyrinogen III. Reaction R03165 (Theam_0505), as in step 6 of reaction sequence 1.
(6) Uroporphyrinogen III => Coproporphyrinogen III. Reaction R03197 (Theam_1106), as in step 7 of reaction sequence 1.
(7) Coproporphyrinogen III => Coproporphyrin III. Coproporphyrinogen III + 3 Oxygen <=> Coproporphyrin III + 3 Hydrogen peroxide (R04178, EC 1.3.3.15). Catalysed by protoporphyrinogen/coproporphyrinogen III oxidase: Theam_1016.
(8) Coproporphyrin III => Fe-coproporphyrin III. Fe-coproporphyrin III + 2 H+ <=> Coproporphyrin III + Fe2+ (R11329, EC 4.99.1.9). Catalysed by protoporphyrin/coproporphyrin ferrochelatase: Theam_1015.
(9) Fe-coproporphyrin III => Heme. Reaction R11522. No gene is listed for this step.

[Further reactions]
Cob(II)yrinate a,c diamide => Adenosyl cobyrinate a,c diamide. 2 ATP + 2 Cob(II)yrinate a,c diamide + [Reduced NADPH---hemoprotein reductase] <=> 2 Triphosphate + 2 Adenosyl cobyrinate a,c diamide + [Oxidized NADPH---hemoprotein reductase] (R12184, EC 2.5.1.17). Catalysed by cob(I)alamin adenosyltransferase: Theam_0568.
Fe-coproporphyrin III => Heme. Fe-coproporphyrin III + 2 S-Adenosyl-L-methionine <=> Heme + 2 CO2 + 2 5'-Deoxyadenosine + 2 L-Methionine (R12002, EC 1.3.98.6). Catalysed by AdoMet-dependent heme synthase: Theam_1244.
Cob(I)yrinate a,c diamide => Adenosyl cobyrinate a,c diamide. Cob(I)yrinate a,c diamide + ATP <=> Adenosyl cobyrinate a,c diamide + Triphosphate (R05220, EC 2.5.1.17). Catalysed by cob(I)alamin adenosyltransferase: Theam_0568.
Uroporphyrinogen I => Coproporphyrinogen I. Uroporphyrinogen I <=> Coproporphyrinogen I + 4 CO2 (R04972, EC 4.1.1.37). Catalysed by uroporphyrinogen decarboxylase: Theam_1106.
Fe2+ => Fe3+. Oxygen + 4 Fe2+ + 4 H+ <=> 4 Fe3+ + 2 H2O (R00078, EC 1.16.3.1). Catalysed by bacterioferritin: Theam_1594, Theam_0658.
Cob(I)alamin => Cobamide coenzyme. ATP + Cob(I)alamin <=> Triphosphate + Cobamide coenzyme (R01492, EC 2.5.1.17). Catalysed by cob(I)alamin adenosyltransferase: Theam_0568.
Cobinamide => Adenosyl cobinamide. ATP + Cobinamide <=> Triphosphate + Adenosyl cobinamide (R07268, EC 2.5.1.17). Catalysed by cob(I)alamin adenosyltransferase: Theam_0568.

The pathway described above: Porphyrin metabolism - Thermovibrio ammonificans
KEGG pathway tam00860
Class: Metabolism > Metabolism of cofactors and vitamins
